CDP-diacylglycerol biosynthesis in Sapajus apella

Class: Phospholipid metabolism. Proteins placed by automatic annotation (unreviewed entries).

Sub-pathway: CDP-diacylglycerol from sn-glycerol 3-phosphate
Step 1 of 3: glycerol-3-phosphate 1-O-acyltransferase (EC 2.3.1.15). Genes: GPAM (A0A6J3I4M3)
  sn-glycerol 3-phosphate + an acyl-CoA = a 1-acyl-sn-glycero-3-phosphate + CoA [RHEA:15325]
  sn-glycerol 3-phosphate + hexadecanoyl-CoA = 1-hexadecanoyl-sn-glycero-3-phosphate + CoA [RHEA:35723]
  sn-glycerol 3-phosphate + (9Z)-octadecenoyl-CoA = 1-(9Z-octadecenoyl)-sn-glycero-3-phosphate + CoA [RHEA:37199]
  dodecanoyl-CoA + sn-glycerol 3-phosphate = 1-dodecanoyl-sn-glycerol 3-phosphate + CoA [RHEA:35727]
  (9Z,12Z)-octadecadienoyl-CoA + sn-glycerol 3-phosphate = 1-(9Z,12Z)-octadecadienoyl-sn-glycero-3-phosphate + CoA [RHEA:37203]
  sn-glycerol 3-phosphate + octadecanoyl-CoA = 1-octadecanoyl-sn-glycero-3-phosphate + CoA [RHEA:37195]
  1-acyl-sn-glycero-3-phospho-(1'-sn-glycerol) + an acyl-CoA = a 1,2-diacyl-sn-glycero-3-phospho-(1'-sn-glycerol) + CoA [RHEA:33203]
Step 1 of 3: glycerol-3-phosphate 1-O-acyltransferase (EC 2.3.1.15). Genes: GPAM (A0A6J3I5H3)
  sn-glycerol 3-phosphate + an acyl-CoA = a 1-acyl-sn-glycero-3-phosphate + CoA [RHEA:15325]
  sn-glycerol 3-phosphate + hexadecanoyl-CoA = 1-hexadecanoyl-sn-glycero-3-phosphate + CoA [RHEA:35723]
  sn-glycerol 3-phosphate + (9Z)-octadecenoyl-CoA = 1-(9Z-octadecenoyl)-sn-glycero-3-phosphate + CoA [RHEA:37199]
  (9Z,12Z)-octadecadienoyl-CoA + sn-glycerol 3-phosphate = 1-(9Z,12Z)-octadecadienoyl-sn-glycero-3-phosphate + CoA [RHEA:37203]
  dodecanoyl-CoA + sn-glycerol 3-phosphate = 1-dodecanoyl-sn-glycerol 3-phosphate + CoA [RHEA:35727]
  sn-glycerol 3-phosphate + octadecanoyl-CoA = 1-octadecanoyl-sn-glycero-3-phosphate + CoA [RHEA:37195]
  1-acyl-sn-glycero-3-phospho-(1'-sn-glycerol) + an acyl-CoA = a 1,2-diacyl-sn-glycero-3-phospho-(1'-sn-glycerol) + CoA [RHEA:33203]
Step 3 of 3: phosphatidate cytidylyltransferase (EC 2.7.7.41). Genes: TAMM41 (A0A6J3GJD8)
  a 1,2-diacyl-sn-glycero-3-phosphate + CTP + H(+) = a CDP-1,2-diacyl-sn-glycerol + diphosphate [RHEA:16229]
Step 3 of 3: phosphatidate cytidylyltransferase (EC 2.7.7.41). Genes: CDS1 (A0A6J3EN51)
  a 1,2-diacyl-sn-glycero-3-phosphate + CTP + H(+) = a CDP-1,2-diacyl-sn-glycerol + diphosphate [RHEA:16229]
  1-hexadecanoyl-2-(5Z,8Z,11Z,14Z-eicosatetraenoyl)-sn-glycero-3-phosphate + CTP + H(+) = 1-hexadecanoyl-2-(5Z,8Z,11Z,14Z-eicosatetraenoyl)-sn-glycero-3-cytidine-5'-diphosphate + diphosphate [RHEA:45652]
  1-octadecanoyl-2-(4Z,7Z,10Z,13Z,16Z,19Z-docosahexaenoyl)-sn-glycero-3-phosphate + CTP + H(+) = 1-octadecanoyl-2-(4Z,7Z,10Z,13Z,16Z,19Z-docosahexaenoyl)-sn-glycero-3-cytidine-5'-diphosphate + diphosphate [RHEA:45668]
  1,2-di-(5Z,8Z,11Z,14Z)-eicosatetraenoyl-sn-glycero-3-phosphate + CTP + H(+) = 1,2-di-(5Z,8Z,11Z,14Z-eicosatetraenoyl)-sn-glycero-3-cytidine-5'-diphosphate + diphosphate [RHEA:45656]
  1-octadecanoyl-2-(5Z,8Z,11Z,14Z-eicosatetraenoyl)-sn-glycero-3-phosphate + CTP + H(+) = 1-octadecanoyl-2-(5Z,8Z,11Z,14Z-eicosatetraenoyl)-sn-glycero-3-cytidine-5'-diphosphate + diphosphate [RHEA:45648]
  1,2-di-(9Z-octadecenoyl)-sn-glycero-3-phosphate + CTP + H(+) = 1,2-di-(9Z-octadecenoyl)-sn-glycero-3-cytidine-5'-diphosphate + diphosphate [RHEA:45676]
  1-octadecanoyl-2-(9Z,12Z-octadecadienoyl)-sn-glycero-3-phosphate + CTP + H(+) = 1-octadecanoyl-2-(9Z,12Z-octadecadienoyl)-sn-glycero-3-cytidine-5'-diphosphate + diphosphate [RHEA:45660]
  1-octadecanoyl-2-(9Z-octadecenoyl)-sn-glycero-3-phosphate + CTP + H(+) = 1-octadecanoyl-2-(9Z-octadecenoyl)-sn-glycero-3-cytidine-5'-diphosphate + diphosphate [RHEA:45664]
  1,2-di-(9Z,12Z-octadecadienoyl)-sn-glycero-3-phosphate + CTP + H(+) = 1,2-di-(9Z,12Z-octadecadienoyl)-sn-glycero-3-cytidine-5'-diphosphate + diphosphate [RHEA:45672]
Step 3 of 3: phosphatidate cytidylyltransferase (EC 2.7.7.41). Genes: CDS1 (A0A6J3ELQ1)
  a 1,2-diacyl-sn-glycero-3-phosphate + CTP + H(+) = a CDP-1,2-diacyl-sn-glycerol + diphosphate [RHEA:16229]
  1,2-di-(9Z-octadecenoyl)-sn-glycero-3-phosphate + CTP + H(+) = 1,2-di-(9Z-octadecenoyl)-sn-glycero-3-cytidine-5'-diphosphate + diphosphate [RHEA:45676]
  1-hexadecanoyl-2-(5Z,8Z,11Z,14Z-eicosatetraenoyl)-sn-glycero-3-phosphate + CTP + H(+) = 1-hexadecanoyl-2-(5Z,8Z,11Z,14Z-eicosatetraenoyl)-sn-glycero-3-cytidine-5'-diphosphate + diphosphate [RHEA:45652]
  1-octadecanoyl-2-(9Z,12Z-octadecadienoyl)-sn-glycero-3-phosphate + CTP + H(+) = 1-octadecanoyl-2-(9Z,12Z-octadecadienoyl)-sn-glycero-3-cytidine-5'-diphosphate + diphosphate [RHEA:45660]
  1-octadecanoyl-2-(5Z,8Z,11Z,14Z-eicosatetraenoyl)-sn-glycero-3-phosphate + CTP + H(+) = 1-octadecanoyl-2-(5Z,8Z,11Z,14Z-eicosatetraenoyl)-sn-glycero-3-cytidine-5'-diphosphate + diphosphate [RHEA:45648]
  1-octadecanoyl-2-(9Z-octadecenoyl)-sn-glycero-3-phosphate + CTP + H(+) = 1-octadecanoyl-2-(9Z-octadecenoyl)-sn-glycero-3-cytidine-5'-diphosphate + diphosphate [RHEA:45664]
  1,2-di-(5Z,8Z,11Z,14Z)-eicosatetraenoyl-sn-glycero-3-phosphate + CTP + H(+) = 1,2-di-(5Z,8Z,11Z,14Z-eicosatetraenoyl)-sn-glycero-3-cytidine-5'-diphosphate + diphosphate [RHEA:45656]
  1-octadecanoyl-2-(4Z,7Z,10Z,13Z,16Z,19Z-docosahexaenoyl)-sn-glycero-3-phosphate + CTP + H(+) = 1-octadecanoyl-2-(4Z,7Z,10Z,13Z,16Z,19Z-docosahexaenoyl)-sn-glycero-3-cytidine-5'-diphosphate + diphosphate [RHEA:45668]
  1,2-di-(9Z,12Z-octadecadienoyl)-sn-glycero-3-phosphate + CTP + H(+) = 1,2-di-(9Z,12Z-octadecadienoyl)-sn-glycero-3-cytidine-5'-diphosphate + diphosphate [RHEA:45672]
Step 3 of 3: phosphatidate cytidylyltransferase (EC 2.7.7.41). Genes: CDS2 (A0A6J3J907)
  a 1,2-diacyl-sn-glycero-3-phosphate + CTP + H(+) = a CDP-1,2-diacyl-sn-glycerol + diphosphate [RHEA:16229]
  1,2-di-(9Z-octadecenoyl)-sn-glycero-3-phosphate + CTP + H(+) = 1,2-di-(9Z-octadecenoyl)-sn-glycero-3-cytidine-5'-diphosphate + diphosphate [RHEA:45676]
  1,2-di-(5Z,8Z,11Z,14Z)-eicosatetraenoyl-sn-glycero-3-phosphate + CTP + H(+) = 1,2-di-(5Z,8Z,11Z,14Z-eicosatetraenoyl)-sn-glycero-3-cytidine-5'-diphosphate + diphosphate [RHEA:45656]
  1-octadecanoyl-2-(9Z,12Z-octadecadienoyl)-sn-glycero-3-phosphate + CTP + H(+) = 1-octadecanoyl-2-(9Z,12Z-octadecadienoyl)-sn-glycero-3-cytidine-5'-diphosphate + diphosphate [RHEA:45660]
  1-octadecanoyl-2-(4Z,7Z,10Z,13Z,16Z,19Z-docosahexaenoyl)-sn-glycero-3-phosphate + CTP + H(+) = 1-octadecanoyl-2-(4Z,7Z,10Z,13Z,16Z,19Z-docosahexaenoyl)-sn-glycero-3-cytidine-5'-diphosphate + diphosphate [RHEA:45668]
  1,2-di-(9Z,12Z-octadecadienoyl)-sn-glycero-3-phosphate + CTP + H(+) = 1,2-di-(9Z,12Z-octadecadienoyl)-sn-glycero-3-cytidine-5'-diphosphate + diphosphate [RHEA:45672]
  1-octadecanoyl-2-(9Z-octadecenoyl)-sn-glycero-3-phosphate + CTP + H(+) = 1-octadecanoyl-2-(9Z-octadecenoyl)-sn-glycero-3-cytidine-5'-diphosphate + diphosphate [RHEA:45664]
  1-hexadecanoyl-2-(5Z,8Z,11Z,14Z-eicosatetraenoyl)-sn-glycero-3-phosphate + CTP + H(+) = 1-hexadecanoyl-2-(5Z,8Z,11Z,14Z-eicosatetraenoyl)-sn-glycero-3-cytidine-5'-diphosphate + diphosphate [RHEA:45652]
  1-octadecanoyl-2-(5Z,8Z,11Z,14Z-eicosatetraenoyl)-sn-glycero-3-phosphate + CTP + H(+) = 1-octadecanoyl-2-(5Z,8Z,11Z,14Z-eicosatetraenoyl)-sn-glycero-3-cytidine-5'-diphosphate + diphosphate [RHEA:45648]

Not placed at a step:
Other members. Genes: TAMM41 (A0A6J3GJE2)
